AGORA2 Cronobacter sakazakii ES15: Pentose phosphate pathway
Organism: Cronobacter sakazakii ES15
28 reactions and 41 genes.

1. Deoxyribokinase (DRBK), EC 2.7.1.15
   ATP + 2-deoxy-D-ribose => 2-deoxy-D-ribose 5-phosphate(2-) + ADP + H+  (cytosol)
   Genes: ES15_RS00055 or WP_014727762.1 or WP_014727778.1

2. 2-Deoxy-D-ribose-5-phosphate acetaldehyde-lyase (DRPAr), EC 4.1.2.4
   2-deoxy-D-ribose 5-phosphate(2-) <=> Acetaldehyde + Glyceraldehyde 3-phosphate  (cytosol)
   Genes: ES15_RS16750

3. Transaldolase (TALA), EC 2.2.1.2
   Glyceraldehyde 3-phosphate + Sedoheptulose 7-phosphate <=> D-Erythrose 4-phosphate + D-Fructose 6-phosphate  (cytosol)
   Genes: 1138308.5.1057_41.peg or 1138308.5.3306_41.peg

4. Sedoheptulose 1,7-bisphosphate D-glyceraldehyde-3-phosphate-lyase (FBA3), EC 4.1.2.13
   Sedoheptulose 1,7-bisphosphate <=> Dihydroxyacetone phosphate + D-Erythrose 4-phosphate  (cytosol)
   Genes: ES15_RS03435 or ES15_RS06975

5. Transketolase (TKT2), EC 2.2.1.1
   D-Erythrose 4-phosphate + D-xylulose 5-phosphate(2-) <=> D-Fructose 6-phosphate + Glyceraldehyde 3-phosphate  (cytosol)
   Genes: 1138308.5.1056_42.peg or 1138308.5.686_42.peg

6. D-xylulose-5-phosphate:thiamin diphosphate glycolaldehydetransferase (TDPGAT)
   H+ + Thiamine diphosphate + D-xylulose 5-phosphate(2-) <=> alpha,beta-Dihydroxyethyl-ThDP + Glyceraldehyde 3-phosphate  (cytosol)
   Genes: WP_012125497.1

7. Transketolase (TKT1), EC 2.2.1.1
   alpha-D-Ribose 5-phosphate + D-xylulose 5-phosphate(2-) <=> Glyceraldehyde 3-phosphate + Sedoheptulose 7-phosphate  (cytosol)
   Genes: 1138308.5.1056_42.peg or 1138308.5.686_42.peg

8. ATPSedoheptulose 7-phosphate 1-phosphotransferase (PFK_3), EC 2.7.1.11
   ATP + Sedoheptulose 7-phosphate => ADP + H+ + Sedoheptulose 1,7-bisphosphate  (cytosol)
   Genes: ES15_RS00525 or ES15_RS00940

9. 2-Deoxy-D-Ribose 1-Phosphate 1, 5-Phosphomutase Ec:5.4.2.7 (r0570)
   2-Deoxy-D-ribose 1-phosphate <=> 2-deoxy-D-ribose 5-phosphate(2-)  (cytosol)
   Genes: (ES15_RS16740 or deoB [WP_007847056.1]) or ES15_RS02355

10. glucose 6-phosphate dehydrogenase (G6PDH2)
   D-Glucose 6-phosphate + NADP+ => 6-phospho-D-glucono-1,5-lactone + H+ + NADPH  (cytosol)
   Genes: ES15_RS08120 or WP_004384833.1

11. 6-Phosphogluconolactonase (PGL), EC 3.1.1.31
   6-phospho-D-glucono-1,5-lactone + H2O => 6-Phospho-D-gluconate + H+  (cytosol)
   Genes: 1138308.5.2659_32.peg

12. 6-phosphogluconate dehydratase (EDD), EC 4.2.1.12
   6-Phospho-D-gluconate => 2-Dehydro-3-deoxy-D-gluconate 6-phosphate + H2O  (cytosol)
   Genes: 1138308.5.1591_2.peg

13. 2-dehydro-3-deoxy-phosphogluconate aldolase (EDA), EC 4.1.2.14
   2-Dehydro-3-deoxy-D-gluconate 6-phosphate => Glyceraldehyde 3-phosphate + Pyruvate  (cytosol)

14. Phosphogluconate Dehydrogenase (GND), EC 1.1.1.351, 1.1.1.44
   6-Phospho-D-gluconate + NADP+ => CO2 + NADPH + D-ribulose 5-phosphate(2-)  (cytosol)
   Genes: 1138308.5.1418_18.peg

15. Ribulose 5-Phosphate 3-Epimerase (RPE), EC 5.1.3.1
   D-ribulose 5-phosphate(2-) <=> D-xylulose 5-phosphate(2-)  (cytosol)
   Genes: rpe [WP_007753071.1] or ES15_RS01445

16. Ribose-5-Phosphate Isomerase (RPI), EC 5.3.1.6
   alpha-D-Ribose 5-phosphate <=> D-ribulose 5-phosphate(2-)  (cytosol)
   Genes: 1138308.5.696_39.peg

17. Glucose dehydrogenase (ubiquinone-8 as acceptor), periplasmatic (GLCDepp)
   D-glucose [periplasm] + H2O [periplasm] + Ubiquinone-8 [cytosol] => D-gluconate [periplasm] + H+ [periplasm] + Ubiquinol-8 [cytosol]

18. beta-D-Glucose:quinone 1-oxoreductase (menaquinone) (GNOXmq)
   beta D-glucose + Menaquinone 8 <=> Gluconolactone + Menaquinol 8  (cytosol)
   Genes: 1138308.5.3190_17.peg

19. D-Glucono-1,5-lactone lactonohydrolase (G15LACH), EC 3.1.1.17
   Gluconolactone + H2O <=> D-gluconate + H+  (cytosol)
   Genes: WP_014728254.1

20. gluconokinase (GNK), EC 2.7.1.12
   ATP + D-gluconate => 6-Phospho-D-gluconate + ADP + H+  (cytosol)
   Genes: (WP_004388013.1 or ES15_RS01200) or (ES15_RS01200 or WP_004388013.1)

21. beta-D-Glucose:quinone 1-oxoreductase (ubiquinone), irreversible (GNOXuqi)
   beta D-glucose + Ubiquinone-8 => Gluconolactone + Ubiquinol-8  (cytosol)
   Genes: 1138308.5.3190_17.peg

22. ATP:Sedoheptulose 1-Phosphotransferase (HMR_9800), EC 2.7.1.3
   Sedoheptulose + ATP <=> Sedoheptulose 1-phosphate + ADP + H+  (cytosol)
   Genes: ES15_RS18260

23. Phosphopentomutase (PPM), EC 5.4.2.-, 5.4.2.2, 5.4.2.7
   alpha-D-Ribose 1-phosphate <=> alpha-D-Ribose 5-phosphate  (cytosol)
   Genes: (deoB [WP_007847056.1] or ES15_RS16740) or (WP_014728772.1 or ES15_RS09285) or ES15_RS02355

24. Phosphoribosylpyrophosphate Synthetase (PRPPS), EC 2.7.6.1
   ATP + alpha-D-Ribose 5-phosphate <=> AMP + H+ + 5-Phospho-alpha-D-ribose 1-diphosphate  (cytosol)
   Genes: (WP_012124532.1 or WP_014727925.1 or ES15_RS08720 or ES15_RS01565) or relA [WP_004386865.1]

25. Ribokinase (RBK), EC 2.7.1.15
   ATP + D-ribose => ADP + H+ + alpha-D-Ribose 5-phosphate  (cytosol)
   Genes: WP_014727778.1 or WP_014727762.1 or ES15_RS00055

26. D-Ribulokinase (RBK_D), EC 2.7.1.47
   ATP + D-ribulose => ADP + H+ + D-ribulose 5-phosphate(2-)  (cytosol)
   Genes: (WP_014729605.1 or ES15_RS16325) or (ES15_RS06965 or WP_014728518.1)

27. L-ribulokinase (L-ribulose) (RBK_L1), EC 2.7.1.16
   ATP + L-Ribulose => ADP + H+ + L-Ribulose 5-phosphate  (cytosol)
   Genes: ES15_RS16325 or WP_014729605.1

28. Xylulokinase (XYLK), EC 2.7.1.17
   ATP + D-xylulose => ADP + H+ + D-xylulose 5-phosphate(2-)  (cytosol)
   Genes: ES15_RS00700